Organism: Catenulispora acidiphila DSM 44928. Proteins placed by automatic annotation (unreviewed entries).

Sub-pathway: dimethylallyl diphosphate from (2E)-4-hydroxy-3-methylbutenyl diphosphate
Step 1 of 1: 4-hydroxy-3-methylbut-2-enyl diphosphate reductase (EC 1.17.7.4). Genes: ispH (Caci_8273, C7QKJ7)
  dimethylallyl diphosphate + 2 oxidized [2Fe-2S]-[ferredoxin] + H2O = (2E)-4-hydroxy-3-methylbut-2-enyl diphosphate + 2 reduced [2Fe-2S]-[ferredoxin] + 2 H(+) [RHEA:24825]
  isopentenyl diphosphate + 2 oxidized [2Fe-2S]-[ferredoxin] + H2O = (2E)-4-hydroxy-3-methylbut-2-enyl diphosphate + 2 reduced [2Fe-2S]-[ferredoxin] + 2 H(+) [RHEA:24488]

Sub-pathway: dimethylallyl diphosphate from isopentenyl diphosphate
Step 1 of 1: isopentenyl-diphosphate Delta-isomerase (EC 5.3.3.2). Genes: idi (Caci_5925, C7QF25)
  isopentenyl diphosphate = dimethylallyl diphosphate [RHEA:23284]

Pathway: dimethylallyl diphosphate biosynthesis (isoprenoid biosynthesis) in Catenulispora acidiphila DSM 44928.
